Pathway: Cornified envelope formation - Bombus pyrosoma
KEGG pathway bpyo04382
Organism: Bombus pyrosoma (Eukaryotes > Animals > Insects > Hymenoptera)
Genes are placed on KEGG's reference pathway by orthology. The organism may not use every step.
Class: Organismal Systems > Development and regeneration

Genes:
  pyd (122567838): tight junction protein ZO-1 isoform X1 [K05701]
  shot (122566887): dystonin isoform X1 [K10382]
  LanA (122569618): laminin subunit alpha [K06240]
  Col4a1 (122573289): collagen alpha-1(IV) chain [K06237]
  122573290: collagen alpha-5(IV) chain isoform X1 [K06237]
  122573724: collagen alpha-2(IV) chain-like [K06237]
  Liprin-gamma (122574770): liprin-beta-2 isoform X1 [K28344]
  Tg (122567821): annulin isoform X1 [K05619; EC 2.3.2.13]
  122568107: hemocyte protein-glutamine gamma-glutamyltransferase-like [K05619; EC 2.3.2.13]
  122568695: elongation of very long chain fatty acids protein 4-like [K10249; EC 2.3.1.199]
  Fatp1 (122566380): long-chain fatty acid transport protein 4 isoform X1 [K08745; EC 6.2.1.-]
  Fatp3 (122566936): long-chain fatty acid transport protein 4-like isoform X1 [K08745; EC 6.2.1.-]
  122573359: long-chain fatty acid transport protein 1-like isoform X1 [K08745; EC 6.2.1.-]
  lace (122571016): serine palmitoyltransferase 2 isoform X1 [K00654; EC 2.3.1.50]
  Spt-I (122571450): serine palmitoyltransferase 1 [K00654; EC 2.3.1.50]
  Kdsr (122568069): 3-ketodihydrosphingosine reductase [K04708; EC 1.1.1.102]
  GlcT (122572921): ceramide glucosyltransferase isoform X1 [K00720; EC 2.4.1.80]
  122568036: lysosomal acid glucosylceramidase-like isoform X1 [K01201; EC 3.2.1.45]
  122568038: lysosomal acid glucosylceramidase-like [K01201; EC 3.2.1.45]
  mts (122566583): serine/threonine-protein phosphatase 2A catalytic subunit alpha isoform [K04382; EC 3.1.3.16]
  Pp2A-29B (122568798): serine/threonine-protein phosphatase 2A 65 kDa regulatory subunit [K03456]
  tws (122575724): protein phosphatase PP2A 55 kDa regulatory subunit isoform X1 [K04354]
  122568683: serine/threonine-protein phosphatase 2A regulatory subunit B'' subunit gamma-like [K11583]
  122572033: uncharacterized protein LOC122572033 isoform X1 [K11583]
  wdb (122567746): serine/threonine-protein phosphatase 2A 56 kDa regulatory subunit epsilon isoform-like isoform X1 [K11584]
  122569981: serine/threonine-protein phosphatase 2A 56 kDa regulatory subunit gamma isoform-like isoform X1 [K11584]
  122574853: furin-like protease 1, isoforms 1/1-X/2 isoform X1 [K01349; EC 3.4.21.75]
  122574371: transmembrane protease serine 9-like [K08664; EC 3.4.21.-]
  122567111: bleomycin hydrolase isoform X1 [K01372; EC 3.4.22.40]
